Tricarboxylic acid cycle in Caenorhabditis latens

Class: Carbohydrate metabolism. Proteins placed by automatic annotation (unreviewed entries).

Sub-pathway: isocitrate from oxaloacetate
Step 1 of 2: citrate synthase (unknown stereospecificity) (EC 2.3.3.16); citrate (Si)-synthase (EC 2.3.3.1). Genes: FL83_22606 (A0A260ZRJ9)
  oxaloacetate + acetyl-CoA + H2O = citrate + CoA + H(+) [RHEA:16845]
Step 2 of 2: aconitate hydratase (EC 4.2.1.3). Genes: FL83_22076 (A0A260ZVN4)
  citrate = D-threo-isocitrate [RHEA:10336]

Sub-pathway: succinate from succinyl-CoA (ligase route)
Step 1 of 1: succinate--CoA ligase (GDP-forming) (EC 6.2.1.4). Genes: FL83_13810 (A0A261BPX9)
  GTP + succinate + CoA = succinyl-CoA + GDP + phosphate [RHEA:22120]

Sub-pathway: fumarate from succinate (eukaryal route)
Step 1 of 1: succinate dehydrogenase (EC 1.3.5.1). Genes: FL83_13413 (A0A261BP21), FL83_05510 (A0A261CCS1), FL83_02036 (A0A261CNE0)
  a quinone + succinate = fumarate + a quinol [RHEA:40523]

Not placed at a step:
Other members. Genes: FL83_24853 (A0A260YT43), FL83_18709 (A0A261AVI0), FL83_07350 (A0A261C7W2), FL83_01238 (A0A261CQI2)
